Organism: Rhizobium grahamii CCGE 502. Proteins placed by automatic annotation (unreviewed entries).

Sub-pathway: L-homocysteine from S-adenosyl-L-homocysteine
Step 1 of 1: adenosylhomocysteinase (EC 3.13.2.1). Genes: ahcY (RGCCGE502_24703, S3HBE2)
  S-adenosyl-L-homocysteine + H2O = L-homocysteine + adenosine [RHEA:21708]

Pathway: L-homocysteine biosynthesis (amino-acid biosynthesis) in Rhizobium grahamii CCGE 502.
